MapMan bin: Protein translocation > plasmodesmata intercellular trafficking
Species: Magnolia biondii
Database: MapMan bin assignment (PLAZA 5.0)
Identifier: 23.6
Parent bin: Protein translocation
Child terms with annotated genes: Protein translocation > plasmodesmata intercellular trafficking > regulatory protein (SIEL) (1); Protein translocation > plasmodesmata intercellular trafficking > regulatory protein (MPB2C) (1)

Protein translocation > plasmodesmata intercellular trafficking > regulatory protein (SIEL) (1):
- MBI09_g02137_MAGBIO

Protein translocation > plasmodesmata intercellular trafficking > regulatory protein (MPB2C) (1):
- MBI14_g08108_MAGBIO
